Harderoporphyria
Mus musculus, Rat Genome Database disease ontology annotations

Identifier: DOID:9001983
Synonyms: HARPO
Parent terms: is a hereditary coproporphyria
Evidence codes: ISO sequence orthology

Genes annotated directly (1):
- Cpox (coproporphyrinogen oxidase): ISO from OMIM; ISO from ClinVar PMID:11309681; ISO PMID:6886003
